[NiFe] hydrogenase maturation in Centipeda flueggei ATCC 43531

Class: Protein modification. Proteins placed by automatic annotation (unreviewed entries).

Member. Genes: hypF (HMPREF0908_0578, C4V234)
  C-terminal L-cysteinyl-[HypE protein] + carbamoyl phosphate + ATP + H2O = C-terminal S-carboxamide-L-cysteinyl-[HypE protein] + AMP + phosphate + diphosphate + H(+) [RHEA:55636]
